L-arabinose degradation via L-ribulose in Mucilaginibacter robiniae

Class: Carbohydrate degradation. Proteins placed by automatic annotation (unreviewed entries).

Sub-pathway: D-xylulose 5-phosphate from L-arabinose (bacterial route)
Step 1 of 3: L-arabinose isomerase (EC 5.3.1.4). Genes: araA (HH214_01015, A0A7L5DU23)
  beta-L-arabinopyranose = L-ribulose [RHEA:14821]
Step 2 of 3: ribulokinase (EC 2.7.1.16). Genes: HH214_01025 (A0A7L5DZ44)
  L-ribulose + ATP = L-ribulose 5-phosphate + ADP + H(+) [RHEA:22072]
